One subsystem of EMBL GEMs Rhodanobacter glycinis MO64, a genome-scale metabolic model of Rhodanobacter glycinis MO64: 7 reactions and 5 genes.
The model file names no subsystems; reactions are grouped by the subsystem or pathway that their identifiers have in BiGG, VMH, KEGG or MetaCyc, so a group may be only a fragment of its pathway.

1. Agmatine deaminase, EC 3.5.3.12
   Agmatine + H2O => H+ + Ammonium + N-Carbamoylputrescine  (cytosol)
   Genes: WP_092703384.1

2. N-carbamoylputrescine amidohydrolase
   2 H+ + 2 H2O + N-Carbamoylputrescine => Bicarbonate + Ammonium + Putrescine  (cytosol)
   Genes: WP_008212023.1

3. Allantoinase, EC 3.5.2.5
   Allantoin + H2O => Allantoate + H+  (cytosol)
   Genes: WP_092704820.1

4. GLYCL 2, EC 2.1.2.10
   CO2 + 5,10-Methylenetetrahydrofolate + NADH + Ammonium => Glycine + NAD+ + 5,6,7,8-Tetrahydrofolate  (cytosol)
   Genes: WP_092703764.1

5. Nitric Oxide reductase (cytochrome b) periplasmic
   Menaquinol 8 [cytosol] + 2 Nitric oxide [periplasm] => Menaquinone 8 [cytosol] + H2O [periplasm] + Nitrous oxide [periplasm]
   Genes: WP_092701897.1

6. Nitrite Reductase (Menaquinole-8, periplasm)
   3 Menaquinol 8 [cytosol] + 2 H+ [periplasm] + Nitrite [periplasm] => 3 Menaquinone 8 [cytosol] + 2 H2O [periplasm] + Ammonium [periplasm]

7. Ureidoglycolate hydrolase, EC 3.5.3.19
   2 H+ + H2O + (-)-Ureidoglycolate => CO2 + Glyoxylate + 2 Ammonium  (cytosol)

Genes: WP_092703384.1, WP_092704820.1, WP_008212023.1, WP_092703764.1, WP_092701897.1

Subsystem: Nitrogen metabolism